Glyoxylate and dicarboxylate metabolism - Kosakonia oryzae
KEGG pathway kor00630
Organism: Kosakonia oryzae (Prokaryotes > Bacteria > Enterobacteria > Kosakonia)
Projected from a reference pathway through KEGG orthologs, so not all of it need apply to this organism.
Class: Metabolism > Carbohydrate metabolism

Glyoxylate cycle (module M00012, complete in this genome)
(1) Acetyl-CoA + Oxaloacetate <=> Citrate. Citrate + CoA <=> Acetyl-CoA + H2O + Oxaloacetate (R00351, EC 2.3.3.1, 2.3.3.5). Catalysed by citrate synthase: AWR26_17605; 2-methylcitrate synthase: AWR26_19985.
(2) Citrate <=> cis-Aconitate. Citrate <=> cis-Aconitate + H2O (R01325, EC 4.2.1.3). Catalysed by aconitate hydratase 2 / 2-methylisocitrate dehydratase: acnB (AWR26_12485), acnB (AWR26_20880); aconitate hydratase A / 2-methylisocitrate dehydratase: acnA (AWR26_11875).
(3) cis-Aconitate <=> Isocitrate. Isocitrate <=> cis-Aconitate + H2O (R01900, EC 4.2.1.3). Catalysed by aconitate hydratase 2 / 2-methylisocitrate dehydratase: acnB; aconitate hydratase A / 2-methylisocitrate dehydratase: acnA.
(4) Isocitrate => Glyoxylate. Isocitrate <=> Succinate + Glyoxylate (R00479, EC 4.1.3.1). Catalysed by isocitrate/methylisocitrate lyase: aceA (AWR26_23875).
(5) Acetyl-CoA + Glyoxylate <=> (S)-Malate. (S)-Malate + CoA <=> Acetyl-CoA + H2O + Glyoxylate (R00472, EC 2.3.3.9). Catalysed by malate synthase: aceB (AWR26_23880).
(6) (S)-Malate <=> Oxaloacetate. (S)-Malate + NAD+ <=> Oxaloacetate + NADH + H+ (R00342, EC 1.1.1.37). Catalysed by malate dehydrogenase: mdh (AWR26_02465).

Further reactions
Acetyl-CoA => Acetoacetyl-CoA. 2 Acetyl-CoA <=> CoA + Acetoacetyl-CoA (R00238, EC 2.3.1.9). Catalysed by acetyl-CoA C-acetyltransferase: AWR26_00190, AWR26_04460, AWR26_16545.
Acetoacetyl-CoA => (R)-3-Hydroxybutanoyl-CoA. (R)-3-Hydroxybutanoyl-CoA + NADP+ <=> Acetoacetyl-CoA + NADPH + H+ (R01977, EC 1.1.1.36). Catalysed by acetoacetyl-CoA reductase: phbB (AWR26_00195).
(R)-3-Hydroxybutanoyl-CoA => Crotonoyl-CoA. (R)-3-Hydroxybutanoyl-CoA <=> Crotonoyl-CoA + H2O (R03027, EC 4.2.1.55). Catalysed by 3-hydroxybutyryl-CoA dehydratase: AWR26_00185.
(R)-Methylmalonyl-CoA <=> Succinyl-CoA (R00833, EC 5.4.99.2). Catalysed by methylmalonyl-CoA mutase: scpA (AWR26_18750).
2-Phosphoglycolate => Glycolate. 2-Phosphoglycolate + H2O <=> Glycolate + Orthophosphate (R01334, EC 3.1.3.18). Catalysed by phosphoglycolate phosphatase: gph (AWR26_01835).
Hydrogen peroxide => Oxygen. 2 Hydrogen peroxide <=> Oxygen + 2 H2O (R00009, EC 1.11.1.6). Catalysed by catalase: AWR26_12325, katE (AWR26_14835).
Glycine => L-Serine. 5,10-Methylenetetrahydrofolate + Glycine + H2O <=> Tetrahydrofolate + L-Serine (R00945, EC 2.1.2.1). Catalysed by glycine hydroxymethyltransferase: glyA (AWR26_06670).
Hydroxypyruvate => D-Glycerate. D-Glycerate + NAD+ <=> Hydroxypyruvate + NADH + H+ (R01388, EC 1.1.1.29, 1.1.1.81). Catalysed by glycerate dehydrogenase: AWR26_19710; glyoxylate/hydroxypyruvate/2-ketogluconate reductase: ghrB (AWR26_00830); glyoxylate/hydroxypyruvate reductase: ghrA (AWR26_15735).
Hydroxypyruvate => D-Glycerate. D-Glycerate + NADP+ <=> Hydroxypyruvate + NADPH + H+ (R01392, EC 1.1.1.79, 1.1.1.81). Catalysed by glyoxylate/hydroxypyruvate/2-ketogluconate reductase: ghrB; glyoxylate/hydroxypyruvate reductase: ghrA.
Glycine => Ammonia. Glycine + Tetrahydrofolate + NAD+ <=> 5,10-Methylenetetrahydrofolate + Ammonia + CO2 + NADH + H+ (R01221, EC 1.4.1.27). Catalysed by glycine cleavage system P protein (glycine dehydrogenase): gcvP (AWR26_04115); dihydrolipoyl dehydrogenase: lpdA (AWR26_20895); glycine cleavage system T protein (aminomethyltransferase): gcvT (AWR26_04105); glycine cleavage system H protein: gcvH (AWR26_04110).
Oxalate => Formate. Oxalate <=> Formate + CO2 (R00522, EC 4.1.1.2). Catalysed by oxalate decarboxylase: AWR26_00145.
Formate <=> CO2. Formate + NAD+ <=> H+ + CO2 + NADH (R00519, EC 1.17.1.9). Catalysed by formate dehydrogenase major subunit: fdnG (AWR26_25935); formate dehydrogenase iron-sulfur subunit: fdxH (AWR26_25940); formate dehydrogenase subunit gamma: fdoI (AWR26_25945).
Glycolaldehyde <=> Glycolate. Glycolaldehyde + NAD+ + H2O <=> Glycolate + NADH + H+ (R01333, EC 1.2.1.21). Catalysed by lactaldehyde dehydrogenase / glycolaldehyde dehydrogenase: aldA (AWR26_12195).
Glycolate <=> Glyoxylate. Glycolate + NADP+ <=> Glyoxylate + NADPH + H+ (R00465, EC 1.1.1.79). Catalysed by glyoxylate/hydroxypyruvate/2-ketogluconate reductase: ghrB; glyoxylate/hydroxypyruvate reductase: ghrA.
Glycolate <=> Glyoxylate. Glycolate + NAD+ <=> Glyoxylate + NADH + H+ (R00717, EC 1.1.1.29). Catalysed by glycerate dehydrogenase: AWR26_19710.
L-Glutamate => L-Glutamine. ATP + L-Glutamate + Ammonia <=> ADP + Orthophosphate + L-Glutamine (R00253, EC 6.3.1.2). Catalysed by glutamine synthetase: glnA (AWR26_25990).
D-Glycerate <=> 2-Hydroxy-3-oxopropanoate. D-Glycerate + NAD+ <=> 2-Hydroxy-3-oxopropanoate + NADH + H+ (R01745, EC 1.1.1.60). Catalysed by 2-hydroxy-3-oxopropionate reductase: garR (AWR26_02895).
D-Glycerate <=> 2-Hydroxy-3-oxopropanoate. D-Glycerate + NADP+ <=> 2-Hydroxy-3-oxopropanoate + NADPH + H+ (R01747, EC 1.1.1.60). Catalysed by 2-hydroxy-3-oxopropionate reductase: garR.
D-Glycerate => 2-Phospho-D-glycerate. D-Glycerate + ATP <=> 2-Phospho-D-glycerate + ADP (R08572, EC 2.7.1.165). Catalysed by glycerate 2-kinase: garK (AWR26_02900), AWR26_20360.
Acetate => Acetyl-CoA. ATP + Acetate + CoA <=> AMP + Diphosphate + Acetyl-CoA (R00235, EC 6.2.1.1). Catalysed by acetyl-CoA synthetase: acs (AWR26_23390).
4-Hydroxy-2-oxoglutarate <=> Pyruvate + Glyoxylate (R00470, EC 4.1.3.42). Catalysed by 2-dehydro-3-deoxyphosphogluconate aldolase / (4S)-4-hydroxy-2-oxoglutarate aldolase: kdgA (AWR26_10370).
N-Formylderivatives => Formate. N-Formyl-L-glutamate + H2O <=> Formate + L-Glutamate (R00525, EC 3.5.1.68). Catalysed by N-formylglutamate deformylase: hutG (AWR26_03280).
N-Formylderivatives => Formate. 10-Formyltetrahydrofolate + H2O <=> Formate + Tetrahydrofolate (R00944, EC 3.5.1.10). Catalysed by formyltetrahydrofolate deformylase: purU (AWR26_11670).

Other genes on the map
AWR26_11385: glyoxylate/hydroxypyruvate reductase

Modules complete in this genome
Glyoxylate cycle (M00012)
Glycine cleavage system (M00621)
